Chemical carcinogenesis - reactive oxygen species - Sus scrofa (pig)
KEGG pathway ssc05208
Organism: Sus scrofa (pig) (Eukaryotes > Animals > Mammals > Artiodactyla)
Genes are placed on KEGG's reference pathway by orthology. The organism may not use every step.
Class: Human Diseases > Cancer: overview

It is well established that cancer is a multi-step process which involves initiation, promotion and progression. Chemical carcinogens can alter any of these processes to induce their carcinogenic effects. In the majority of instances, chemical carcinogens, directly or after xenobiotic metabolism, induce DNA damage and act in a 'genotoxic' manner. There is, however, a group of carcinogens that induce cancer via nongenotoxic mechanisms. The biochemical modes of action for nongenotoxic carcinogens are diverse, one example of which is induction of oxidative stress. Trace metals and organic xenobiotics are typical classes of environmental pollutants with prooxidant effects. Trace metals generate reactive oxygen species (ROS) depending on their ability to lose electrons and catalyze Haber Weiss and Fenton reactions. ROS are also generated due to induction of various cytochrome P450 isoenzymes during detoxification of chemical carcinogens. Increased ROS generation often has been linked to DNA damage that can lead to mutations and may, therefore, play an important role in the initiation and progression of multistage carcinogenesis. Besides causing DNA damage, ROS further induce multiple intracellular signaling pathways, notably NF-kappa B, JNK/SAPK/p38, as well as Erk/MAPK. These signaling routes can lead to transcriptional induction of target genes that could promote proliferation or confer apoptosis resistance to exposed cells.

Interactions and regulation (reference wiring, genes placed by orthology)
* Key: -> activation, -| inhibition, => induced expression, =| repressed expression, --- binding, -+- dissociation, ..> indirect effect, -/- lost interaction, ... state change.
* Methanearsonous acid -| SDHA group (SDHA, SDHB, SDHC, SDHD); COX3 group (COX3, COX1, COX2, COX4I1, COX4I2, COX5A, COX5B, COX6A1, COX6A2, COX6B1, COX6B2, COX6C, COX7A2, COX7A2L, COX7A1, COX7B, COX7B2, COX7C, COX8B, COX8C, COX8A, 102157773 [COX6C])
* Dimethylarsinous acid -| SDHA group
* Cadmium -| UQCRFS1 group (UQCRFS1, CYTB, CYC1, UQCRC1, UQCRC2, UQCRH, UQCRB, UQCRQ, UQCR10, UQCR11)
* Cadmium =| SOD1 (indirect effect)
* DDT -| SOD1 (indirect effect)
* Lead -| SOD1; CAT
* Benzo[a]pyrene -> AHR
* AHR => CYP1A1; CYP1B1
* 2,3,7,8-Tetrachlorodibenzodioxin -> AHR
* 2,2',4,4'-Tetrabromodiphenyl ether => the complex of NOX4 + CYBA (indirect effect)
* the complex of NOX4 + CYBA -> Superoxide
* 4-(N-Nitrosomethylamino)-1-(3-pyridyl)-1-butanone => the complex of CYBA + NCF1 + NCF2 + NOX1 (indirect effect)
* the complex of CYBA + NCF1 + NCF2 + NOX1 -> Superoxide
* EGF -> EGFR
* EGFR -> GRB2; PIK3R3 group (PIK3R3, PIK3R1, PIK3R2, PIK3R5, PIK3CD, PIK3CA, PIK3CB, PIK3CG)
* GRB2 -> SOS2/SOS1
* SOS2/SOS1 -> HRAS/KRAS/NRAS
* HRAS/KRAS/NRAS -> BRAF/RAF1/ARAF; MAPK13 group (MAPK13, MAPK14, MAPK11, MAPK12)
* BRAF/RAF1/ARAF -> MAP2K1/MAP2K2 (phosphorylation)
* MAP2K1/MAP2K2 -> MAPK1/MAPK3 (phosphorylation)
* MAPK1/MAPK3 -> JUN/FOS
* MAPK13 group -> JUN/FOS
* PIK3R3 group -> RAC1
* PIK3R3 group -> Phosphatidylinositol-3,4,5-trisphosphate
* RAC1 -> the complex of CYBA + NCF1 + NCF2 + NOX1
* Phosphatidylinositol-3,4,5-trisphosphate -| PTEN (dephosphorylation)
* Phosphatidylinositol-3,4,5-trisphosphate -> AKT1/AKT2/AKT3; PDPK1
* AKT1/AKT2/AKT3 -| FOXO3; BAD (phosphorylation)
* PDPK1 -> AKT1/AKT2/AKT3 (phosphorylation)
* HGF -> MET
* MET -> PIK3R3 group; GRB2
* Benzo[a]pyrene => the complex of CYBA + NCF1 + NCF2 + NOX1 (indirect effect)
* Reactive oxygen species -| PTEN; PTPN1; PTPRJ group (PTPRJ, ACP1, PTPN11, PTPN11B); KEAP1
* Reactive oxygen species -> MAP3K5; CHUK/IKBKB/IKBKG; PLD1/PLD2; MAP3K14; HIF1A
* MAP3K5 -> MAP2K4/MAP2K7; MAPK13 group
* MAP2K4/MAP2K7 -> MAPK10/MAPK9/MAPK8 (phosphorylation)
* MAPK10/MAPK9/MAPK8 -> JUN/FOS
* PTPN1 -| MET (dephosphorylation)
* PTPRJ group -| SRC; PTK2
* SRC -> ABL1/ABL2
* SRC -> PRKCD (phosphorylation)
* PRKCD -> PRKD2/PRKD3/PRKD1 (phosphorylation)
* PRKD2/PRKD3/PRKD1 -> CHUK/IKBKB/IKBKG
* CHUK/IKBKB/IKBKG phosphorylates NFKBIA
* ABL1/ABL2 -> PRKD2/PRKD3/PRKD1 (phosphorylation)
* MAP3K14 -> RELA/NFKB1
* PLD1/PLD2 -> PRKD2/PRKD3/PRKD1
* KEAP1 -| NFE2L2
* NFE2L2 => NQO1; HMOX1; AKR1A1 group (AKR1A1, AKR1C4, AKR1C1, AKR1C2, AKR1C3)
* the complex of HIF1A + ARNT => VEGFA

Genes
* AKR1A1 (396924): alcohol dehydrogenase [NADP(+)] [K00002; EC 1.1.1.2]
* 100622246: carbonyl reductase [NADPH] 1 [K00079; EC 1.1.1.184, 1.1.1.189, 1.1.1.197]
* 110256480: carbonyl reductase [NADPH] 1-like [K00079; EC 1.1.1.184, 1.1.1.189, 1.1.1.197]
* 110256481: LOW QUALITY PROTEIN: carbonyl reductase [NADPH] 1-like [K00079; EC 1.1.1.184, 1.1.1.189, 1.1.1.197]
* 110256483: carbonyl reductase [NADPH] 1-like [K00079; EC 1.1.1.184, 1.1.1.189, 1.1.1.197]
* CBR1 (397143): carbonyl reductase [NADPH] 1 [K00079; EC 1.1.1.184, 1.1.1.189, 1.1.1.197]
* SDHA (780433): succinate dehydrogenase [ubiquinone] flavoprotein subunit, mitochondrial isoform X1 [K00234; EC 1.3.5.1]
* SDHB (414412): succinate dehydrogenase [ubiquinone] iron-sulfur subunit, mitochondrial precursor [K00235; EC 1.3.5.1]
* SDHC (100524676): succinate dehydrogenase cytochrome b560 subunit, mitochondrial [K00236]
* SDHD (100048954): succinate dehydrogenase [ubiquinone] cytochrome b small subunit, mitochondrial [K00237]
* NQO1 (100286873): NAD(P)H dehydrogenase [quinone] 1 [K00355; EC 1.6.5.2]
* UQCRFS1 (100522678): cytochrome b-c1 complex subunit Rieske, mitochondrial [K00411; EC 7.1.1.8]
* CYTB (808513): cytochrome b [K00412]
* CYC1 (100525869): ubiquinol-cytochrome c reductase cytochrome c1 subunit [K00413]
* UQCRC1 (100156879): cytochrome b-c1 complex subunit 1, mitochondrial isoform X4 [K00414]
* UQCRC2 (100524613): cytochrome b-c1 complex subunit 2, mitochondrial [K00415]
* UQCRH (100524873): ubiquinol-cytochrome c reductase subunit 6 [K00416]
* UQCRB (100157621): ubiquinol-cytochrome c reductase binding protein [K00417]
* UQCRQ (100524308): ubiquinol-cytochrome c reductase subunit 8 [K00418]
* UQCR10 (100155687): cytochrome b-c1 complex subunit 9 [K00419]
* UQCR11 (100524239): ubiquinol-cytochrome c reductase subunit 10 [K00420]
* HMOX1 (445512): heme oxygenase 1 [K00510; EC 1.14.14.18]
* GSTT4 (100151901): glutathione S-transferase theta-4 [K00799; EC 2.5.1.18]
* GSTO2 (100152209): glutathione S-transferase omega-2 [K00799; EC 2.5.1.18]
* GSTA4 (100152951): glutathione S-transferase A4 [K00799; EC 2.5.1.18]
* 100153094: glutathione S-transferase theta-1 [K00799; EC 2.5.1.18]
* 100510917: glutathione S-transferase A4 [K00799; EC 2.5.1.18]
* GSTM3 (100514231): glutathione S-transferase Mu 3 [K00799; EC 2.5.1.18]
* 100526118: glutathione S-transferase A1-like [K00799; EC 2.5.1.18]
* MGST2 (100622296): microsomal glutathione S-transferase 2 [K00799; EC 2.5.1.18]
* 106510200: glutathione S-transferase Mu 1 [K00799; EC 2.5.1.18]
* 110260348: glutathione S-transferase Mu 1-like isoform X1 [K00799; EC 2.5.1.18]
* 110260350: LOW QUALITY PROTEIN: glutathione S-transferase Mu 1-like [K00799; EC 2.5.1.18]
* GSTO1 (397117): glutathione S-transferase omega-1 [K00799; EC 2.5.1.18]
* MGST1 (397567): microsomal glutathione S-transferase 1 [K00799; EC 2.5.1.18]
* GSTA1 (397682): glutathione S-transferase alpha M14 [K00799; EC 2.5.1.18]
* MGST3 (733607): microsomal glutathione S-transferase 3 [K00799; EC 2.5.1.18]
* 780435: glutathione S-transferase mu 2 [K00799; EC 2.5.1.18]
* PIK3CD (100518131): phosphatidylinositol 4,5-bisphosphate 3-kinase catalytic subunit delta isoform isoform X1 [K00922; EC 2.7.1.153]
* PIK3CA (100621789): phosphatidylinositol 4,5-bisphosphate 3-kinase catalytic subunit alpha isoform [K00922; EC 2.7.1.153]
* PIK3CB (100622559): phosphatidylinositol 4,5-bisphosphate 3-kinase catalytic subunit beta isoform isoform X1 [K00922; EC 2.7.1.153]
* PIK3CG (396979): phosphatidylinositol 4,5-bisphosphate 3-kinase catalytic subunit gamma isoform [K00922; EC 2.7.1.153]
* PTEN (100156264): phosphatidylinositol 3,4,5-trisphosphate 3-phosphatase and dual-specificity protein phosphatase PTEN [K01110; EC 3.1.3.16, 3.1.3.48, 3.1.3.67]
* PLD1 (100519446): phospholipase D1 [K01115; EC 3.1.4.4]
* PLD2 (414900): phospholipase D2 [K01115; EC 3.1.4.4]
* EPHX1 (397639): epoxide hydrolase 1 precursor [K01253; EC 3.3.2.9]
* ATP8 (808505): ATP synthase F0 subunit 8 [K02125]
* ATP6 (808506): ATP synthase F0 subunit 6 [K02126]
* ATP5PB (100154817): ATP synthase F(0) complex subunit B1, mitochondrial [K02127]
* ATP5MC2 (100037988): ATP synthase F(0) complex subunit C2, mitochondrial isoform X1 [K02128]
* ATP5MC3 (100513629): ATP synthase F(0) complex subunit C3, mitochondrial [K02128]
* 100519871: F-type H+-transporting ATPase subunit c [K02128]
* ATP5MC1 (574054): ATP synthase F(0) complex subunit C1, mitochondrial [K02128]
* ATP5PF (100622245): ATP synthase-coupling factor 6, mitochondrial [K02131]
* ATP5F1A (100157880): ATP synthase subunit alpha, mitochondrial [K02132]
* ATP5F1B (100157156): ATP synthase subunit beta, mitochondrial [K02133; EC 7.1.2.2]
* ATP5F1D (100523423): ATP synthase subunit delta, mitochondrial [K02134]
* ATP5F1E (100134963): ATP synthase subunit epsilon, mitochondrial [K02135]
* ATP5F1C (102160861): ATP synthase subunit gamma, mitochondrial isoform X1 [K02136]
* ATP5PO (733678): ATP synthase subunit O, mitochondrial precursor [K02137]
* ATP5PD (100512624): ATP synthase subunit d, mitochondrial [K02138]
* BAD (100521065): LOW QUALITY PROTEIN: bcl2-associated agonist of cell death [K02158]
* COX1 (808503): cytochrome c oxidase subunit I [K02256; EC 7.1.1.9]
* COX2 (808504): cytochrome c oxidase subunit II [K02261]
* COX3 (808507): cytochrome c oxidase subunit III [K02262]
* COX4I1 (100624067): cytochrome c oxidase subunit 4 [K02263]
* COX4I2 (110257420): cytochrome c oxidase subunit 4 [K02263]
* COX5A (100156967): cytochrome c oxidase subunit 5a [K02264]
* COX5B (492822): cytochrome c oxidase subunit 5B, mitochondrial precursor [K02265]
* COX6A1 (100152232): cytochrome c oxidase subunit VIa polypeptide 1 [K02266]
* COX6A2 (100626250): cytochrome c oxidase subunit 6a [K02266]
* COX6B1 (100038022): cytochrome c oxidase subunit 6B1 [K02267]
* COX6B2 (110261055): cytochrome c oxidase subunit 6b [K02267]
* COX6C (100037989): cytochrome c oxidase subunit 6C [K02268]
* 102157773: cytochrome c oxidase subunit 6c [K02268]
* COX7A2 (100038000): cytochrome c oxidase subunit 7A2, mitochondrial [K02270]
* COX7A2L (100516606): cytochrome c oxidase subunit 7a [K02270]
* COX7A1 (399685): cytochrome c oxidase subunit 7A1, mitochondrial precursor [K02270]
* COX7B (100516480): cytochrome c oxidase subunit 7b [K02271]
* COX7B2 (100517408): cytochrome c oxidase subunit 7b [K02271]
* COX7C (100037990): cytochrome c oxidase subunit 7C, mitochondrial precursor [K02272]
* COX8B (100038031): COX8H protein [K02273]
* COX8C (100157935): cytochrome c oxidase subunit 8 [K02273]
* COX8A (100522725): cytochrome c oxidase subunit 8 [K02273]
* NFKB1 (751869): nuclear factor NF-kappa-B p105 subunit [K02580]
* PIK3R3 (100511937): phosphatidylinositol 3-kinase regulatory subunit gamma isoform X1 [K02649]
* PIK3R1 (100623707): phosphatidylinositol 3-kinase regulatory subunit alpha isoform X2 [K02649]
* PIK3R2 (100739510): phosphatidylinositol 3-kinase regulatory subunit beta [K02649]
* PIK3R5 (396851): phosphoinositide 3-kinase regulatory subunit 5 [K02649]
* HRAS (110259208): GTPase HRas isoform X1 [K02833]
* SOS2 (100156602): son of sevenless homolog 2 [K03099]
* SOS1 (100520187): son of sevenless homolog 1 isoform X1 [K03099]
* CAT (397568): catalase [K03781; EC 1.11.1.6]
* ND1 (808501): NADH dehydrogenase subunit 1 [K03878; EC 7.1.1.2]
* ND2 (808502): NADH dehydrogenase subunit 2 [K03879; EC 7.1.1.2]
* ND3 (808508): NADH dehydrogenase subunit 3 [K03880; EC 7.1.1.2]
* ND4 (808510): NADH dehydrogenase subunit 4 [K03881; EC 7.1.1.2]
* ND4L (808509): NADH dehydrogenase subunit 4L [K03882; EC 7.1.1.2]
* ND5 (808511): NADH dehydrogenase subunit 5 [K03883; EC 7.1.1.2]
* ND6 (808512): NADH dehydrogenase subunit 6 [K03884; EC 7.1.1.2]
* NDUFS1 (100516402): NADH-ubiquinone oxidoreductase 75 kDa subunit, mitochondrial [K03934; EC 7.1.1.2]
* NDUFS2 (100156075): NADH dehydrogenase [ubiquinone] iron-sulfur protein 2, mitochondrial isoform X1 [K03935; EC 7.1.1.2]
* NDUFS3 (100510948): NADH dehydrogenase [ubiquinone] iron-sulfur protein 3, mitochondrial [K03936; EC 7.1.1.2]
* NDUFS4 (100516161): NADH dehydrogenase [ubiquinone] iron-sulfur protein 4, mitochondrial isoform X1 [K03937]
* NDUFS5 (100514655): NADH dehydrogenase [ubiquinone] iron-sulfur protein 5 [K03938]
* NDUFS6 (100520115): NADH dehydrogenase [ubiquinone] iron-sulfur protein 6, mitochondrial [K03939]
* NDUFS7 (100624738): NADH dehydrogenase [ubiquinone] iron-sulfur protein 7, mitochondrial isoform X3 [K03940; EC 7.1.1.2]
* NDUFS8 (100521945): NADH dehydrogenase [ubiquinone] iron-sulfur protein 8, mitochondrial isoform X1 [K03941; EC 7.1.1.2]
* NDUFV1 (100522783): NADH dehydrogenase [ubiquinone] flavoprotein 1, mitochondrial [K03942; EC 7.1.1.2]
* NDUFV2 (100037991): NADH dehydrogenase [ubiquinone] flavoprotein 2, mitochondrial [K03943; EC 7.1.1.2]
* NDUFV3 (100620809): NADH dehydrogenase [ubiquinone] flavoprotein 3, mitochondrial isoform X1 [K03944]
* NDUFA1 (100515069): NADH dehydrogenase [ubiquinone] 1 alpha subcomplex subunit 1 [K03945]
* NDUFA2 (100520950): NADH dehydrogenase [ubiquinone] 1 alpha subcomplex subunit 2 [K03946]
* NDUFA3 (100520312): NADH dehydrogenase [ubiquinone] 1 alpha subcomplex subunit 3 isoform X2 [K03947]
* COXFA4L2 (100156288): NADH dehydrogenase [ubiquinone] 1 alpha subcomplex subunit 4-like 2 [K03948]
* COXFA4 (100579141): cytochrome c oxidase subunit NDUFA4 [K03948]
* NDUFA5 (100525371): NADH dehydrogenase [ubiquinone] 1 alpha subcomplex subunit 5 isoform X1 [K03949]
* NDUFA6 (100157442): NADH dehydrogenase [ubiquinone] 1 alpha subcomplex subunit 6 [K03950]
* NDUFA7 (100517634): NADH dehydrogenase [ubiquinone] 1 alpha subcomplex subunit 7 [K03951]
* NDUFA8 (100154443): NADH dehydrogenase [ubiquinone] 1 alpha subcomplex subunit 8 [K03952]
* NDUFA9 (100524622): NADH dehydrogenase [ubiquinone] 1 alpha subcomplex subunit 9, mitochondrial [K03953]
* NDUFA10 (100521478): NADH dehydrogenase [ubiquinone] 1 alpha subcomplex subunit 10, mitochondrial [K03954]
* NDUFAB1 (100312976): acyl carrier protein, mitochondrial [K03955]
* NDUFA11 (100514033): NADH dehydrogenase [ubiquinone] 1 alpha subcomplex subunit 11 [K03956]
* NDUFB1 (100739619): NADH dehydrogenase [ubiquinone] 1 beta subcomplex subunit 1 [K03957]
* NDUFB2 (100513895): NADH dehydrogenase [ubiquinone] 1 beta subcomplex subunit 2, mitochondrial [K03958]
* NDUFB3 (100525083): NADH dehydrogenase [ubiquinone] 1 beta subcomplex subunit 3 isoform X2 [K03959]
* NDUFB4 (100624335): NADH dehydrogenase [ubiquinone] 1 beta subcomplex subunit 4 [K03960]
* NDUFB5 (100523751): NADH dehydrogenase [ubiquinone] 1 beta subcomplex subunit 5, mitochondrial isoform X1 [K03961]
* NDUFB6 (733605): NADH dehydrogenase [ubiquinone] 1 beta subcomplex subunit 6 [K03962]
* NDUFB7 (100737726): NADH dehydrogenase [ubiquinone] 1 beta subcomplex subunit 7 [K03963]
* NDUFB8 (448979): NADH dehydrogenase [ubiquinone] 1 beta subcomplex subunit 8, mitochondrial [K03964]
* NDUFB9 (100154130): NADH dehydrogenase [ubiquinone] 1 beta subcomplex subunit 9 [K03965]
* NDUFB10 (100623873): NADH dehydrogenase [ubiquinone] 1 beta subcomplex subunit 10 [K03966]
* NDUFC1 (100037985): NADH dehydrogenase [ubiquinone] 1 subunit C1, mitochondrial [K03967]
* NDUFC2 (100513030): NADH dehydrogenase [ubiquinone] 1 subunit C2 [K03968]
* AKR1C4 (654406): aldo-keto reductase family 1, member C-like 1 [K04119; EC 1.1.1.51, 1.1.1.188, 1.1.1.213, 1.1.1.357]
* AKR1C1 (733634): aldo-keto reductase family 1 member C1 [K04119; EC 1.1.1.51, 1.1.1.188, 1.1.1.213, 1.1.1.357]
* AKR1C2 (733635): putative aldo-keto reductase family 1 member C2 [K04119; EC 1.1.1.51, 1.1.1.188, 1.1.1.213, 1.1.1.357]
* AKR1C3 (733694): aldo-keto reductase family 1 member C1 [K04119; EC 1.1.1.51, 1.1.1.188, 1.1.1.213, 1.1.1.357]
* EGF (397083): pro-epidermal growth factor precursor [K04357]
* EGFR (397070): epidermal growth factor receptor precursor [K04361; EC 2.7.10.1]
* GRB2 (100192436): growth factor receptor-bound protein 2 [K04364]
* BRAF (100514612): serine/threonine-protein kinase B-raf isoform X6 [K04365; EC 2.7.11.1]
* RAF1 (100737448): RAF proto-oncogene serine/threonine-protein kinase isoform X1 [K04366; EC 2.7.11.1]
* MAP2K1 (100233191): dual specificity mitogen-activated protein kinase kinase 1 [K04368; EC 2.7.12.2]
* MAP2K2 (100525505): dual specificity mitogen-activated protein kinase kinase 2 [K04369; EC 2.7.12.2]
* MAPK1 (100153927): mitogen-activated protein kinase 1 [K04371; EC 2.7.11.24]
* MAPK3 (445013): mitogen-activated protein kinase 3 [K04371; EC 2.7.11.24]
* FOS (100144486): proto-oncogene c-Fos [K04379]
* RAC1 (100627149): ras-related C3 botulinum toxin substrate 1 [K04392]
* MAP3K5 (100622769): mitogen-activated protein kinase kinase kinase 5 isoform X1 [K04426; EC 2.7.11.25]
* MAP2K4 (100520100): dual specificity mitogen-activated protein kinase kinase 4 isoform X2 [K04430; EC 2.7.12.2]
* MAP2K7 (100520418): dual specificity mitogen-activated protein kinase kinase 7 isoform X5 [K04431; EC 2.7.12.2]
* MAPK10 (100521736): mitogen-activated protein kinase 10 isoform X3 [K04440; EC 2.7.11.24]
* MAPK9 (396609): mitogen-activated protein kinase 9 isoform X4 [K04440; EC 2.7.11.24]
* MAPK8 (396610): mitogen-activated protein kinase 8 isoform X1 [K04440; EC 2.7.11.24]
* MAPK13 (100155841): mitogen-activated protein kinase 13 isoform X1 [K04441; EC 2.7.11.24]
* MAPK14 (100156630): mitogen-activated protein kinase 14 isoform X1 [K04441; EC 2.7.11.24]
* MAPK11 (110260605): mitogen-activated protein kinase 11 isoform X1 [K04441; EC 2.7.11.24]
* MAPK12 (574062): mitogen-activated protein kinase 12 [K04441; EC 2.7.11.24]
* JUN (396913): transcription factor AP-1 [K04448]
* AKT1 (100126861): RAC-alpha serine/threonine-protein kinase [K04456; EC 2.7.11.1]
* AKT2 (100127478): RAC-beta serine/threonine-protein kinase [K04456; EC 2.7.11.1]
* AKT3 (100513811): RAC-gamma serine/threonine-protein kinase [K04456; EC 2.7.11.1]
* MAP3K14 (100520402): mitogen-activated protein kinase kinase kinase 14 [K04466; EC 2.7.11.25]
* CHUK (100135662): inhibitor of nuclear factor kappa-B kinase subunit alpha [K04467; EC 2.7.11.10]
* SOD2 (100154319): superoxide dismutase [Mn], mitochondrial [K04564; EC 1.15.1.1]
* SOD1 (397036): superoxide dismutase [Cu-Zn] [K04565; EC 1.15.1.1]
* NFKBIA (406188): NF-kappa-B inhibitor alpha [K04734]
* RELA (100135665): transcription factor p65 [K04735]
* MET (654328): hepatocyte growth factor receptor precursor [K05099; EC 2.7.10.1]
* VEGFA (397157): vascular endothelial growth factor A precursor [K05448]
* HGF (100525120): hepatocyte growth factor isoform X3 [K05460]
* NFE2L2 (100516343): nuclear factor erythroid 2-related factor 2 isoform X4 [K05638]
* PTPN1 (396667): tyrosine-protein phosphatase non-receptor type 1 [K05696; EC 3.1.3.48]
* PTPRJ (100524973): receptor-type tyrosine-protein phosphatase eta [K05698; EC 3.1.3.48]
* SRC (100154503): proto-oncogene tyrosine-protein kinase Src isoform X3 [K05704; EC 2.7.10.2]
* PTK2 (102167153): focal adhesion kinase 1 isoform X1 [K05725; EC 2.7.10.2]
* VDAC1 (397010): voltage-dependent anion-selective channel protein 1 [K05862]
* SLC25A5 (100158185): ADP/ATP translocase 2 [K05863]
* SLC25A4 (100517196): ADP/ATP translocase 1 [K05863]
* SLC25A31 (100518564): ADP/ATP translocase 4 [K05863]
* SLC25A6 (403155): ADP/ATP translocase 3 [K05863]
* PRKCD (100622955): protein kinase C delta type isoform X2 [K06068; EC 2.7.11.13]
* PRKD2 (100517036): serine/threonine-protein kinase D2 isoform X1 [K06070; EC 2.7.11.13]
* PRKD3 (100523181): serine/threonine-protein kinase D3 isoform X2 [K06070; EC 2.7.11.13]
* PRKD1 (102165436): serine/threonine-protein kinase D1 isoform X1 [K06070; EC 2.7.11.13]
* PDPK1 (100192445): 3-phosphoinositide-dependent protein kinase 1 [K06276; EC 2.7.11.1]
* ABL1 (100524544): tyrosine-protein kinase ABL1 isoform X1 [K06619; EC 2.7.10.2]
* IKBKB (100101471): inhibitor of nuclear factor kappa-B kinase subunit beta [K07209; EC 2.7.11.10]
* IKBKG (100127355): NF-kappa-B essential modulator [K07210]
* PTPN11 (100170851): tyrosine-protein phosphatase non-receptor type 11 isoform X1 [K07293; EC 3.1.3.48]
* PTPN11B (100620540): tyrosine-protein phosphatase non-receptor type 11-like [K07293; EC 3.1.3.48]
* CYP1A1 (403103): cytochrome P450 1A1 [K07408; EC 1.14.14.1]
* CYP1A2 (100152910): cytochrome P450 1A2 [K07409; EC 1.14.14.1]
* CYP1B1 (100625479): cytochrome P450 1B1 [K07410; EC 1.14.14.1]
* CYP2E1 (403216): cytochrome P450 2E1 [K07415; EC 1.14.14.-]
* CYP2F1 (100523190): cytochrome P450 2F3 [K07416; EC 1.14.14.1]
* AS3MT (100622012): arsenite methyltransferase isoform X1 [K07755; EC 2.1.1.137]
* KRAS (100518251): GTPase KRas isoform X2 [K07827]
* NRAS (100739349): GTPase NRas precursor [K07828]
* NOX1 (100739822): NADPH oxidase 1 isoform X1 [K08008]
* CYBA (397507): cytochrome b-245 light chain [K08009]
* NCF2 (100142665): neutrophil cytosol factor 2 [K08010]
* NCF1 (100134857): neutrophil cytosol factor 1 [K08011]
* HIF1A (396696): hypoxia-inducible factor 1-alpha [K08268]
* EPHX2 (414425): bifunctional epoxide hydrolase 2 [K08726; EC 3.3.2.10, 3.1.3.76]
* ARAF (397601): serine/threonine-protein kinase A-Raf [K08845; EC 2.7.11.1]
* ABL2 (100627019): Abelson tyrosine-protein kinase 2 isoform X6 [K08887; EC 2.7.10.2]
* AHR (396654): aryl hydrocarbon receptor [K09093]
* ARNT (396653): aryl hydrocarbon receptor nuclear translocator [K09097]
* FOXO3 (733621): forkhead box protein O3 [K09408]
* PPIF (100152612): peptidyl-prolyl cis-trans isomerase F, mitochondrial isoform X1 [K09565; EC 5.2.1.8]
* KEAP1 (100136900): kelch-like ECH-associated protein 1 [K10456]
* NDUFB11 (100522775): NADH dehydrogenase [ubiquinone] 1 beta subcomplex subunit 11, mitochondrial isoform X2 [K11351]
* NDUFA12 (100518016): NADH dehydrogenase [ubiquinone] 1 alpha subcomplex subunit 12 [K11352]
* NDUFA13 (100622110): NADH dehydrogenase [ubiquinone] 1 alpha subcomplex subunit 13 [K11353]
* LPO (100516395): lactoperoxidase [K12550; EC 1.11.1.7]
* ACP1 (100737301): low molecular weight phosphotyrosine protein phosphatase isoform X2 [K14394; EC 3.1.3.2, 3.1.3.48]
* SLC26A1 (100622808): sulfate anion transporter 1 [K14700]
* SLC26A2 (100515885): LOW QUALITY PROTEIN: sulfate transporter [K14701]
* SLC26A6 (497236): solute carrier family 26 member 6 [K14704]
* SLC26A9 (110255469): solute carrier family 26 member 9 [K14706]
* VDAC2 (397659): voltage-dependent anion-selective channel protein 2 [K15040]
* VDAC3 (397651): voltage-dependent anion-selective channel protein 3 [K15041]
* NOX4 (100523323): NADPH oxidase 4 isoform X2 [K21423; EC 1.6.3.-]
* EPHX3 (100625866): epoxide hydrolase 3 [K22368; EC 3.3.2.10]
* EPHX4 (102161927): epoxide hydrolase 4 isoform X1 [K22369; EC 3.3.-.-]
